# Protein modification > glycosylation > N-linked glycosylation > dolichol-phosphate-linked oligosaccharide precursor assembly > alpha-1,2-mannosyltransferase (ALG9)

Organism: Miscanthus sinensis
Source: MapMan bin assignment (PLAZA 5.0)

Genes assigned to this bin (2):
- Misin06G016000
- Misin05G026300

Identifier: 18.1.1.4.8
Parent bin: Protein modification > glycosylation > N-linked glycosylation > dolichol-phosphate-linked oligosaccharide precursor assembly
